EMBL GEMs Sphingobacterium paucimobilis HER1398: Histidine metabolism
Organism: Sphingobacterium paucimobilis HER1398
14 reactions and 17 genes.
The model file names no subsystems; reactions are grouped by the subsystem or pathway that their identifiers have in BiGG, VMH, KEGG or MetaCyc, so a group may be only a fragment of its pathway.

1. Phosphoribosylpyrophosphate synthetase (PRPPS), EC 2.7.6.1
   ATP + Alpha-D-Ribose 5-phosphate <=> AMP + H+ + 5-Phospho-alpha-D-ribose 1-diphosphate  (cytosol)
   Genes: WP_021071322.1 or WP_021071653.1

2. ATP phosphoribosyltransferase (ATPPRT), EC 2.4.2.17
   ATP + 5-Phospho-alpha-D-ribose 1-diphosphate => Diphosphate + 1-(5-Phosphoribosyl)-ATP  (cytosol)
   Genes: WP_021068389.1

3. Phosphoribosyl-ATP pyrophosphatase (PRATPP), EC 3.6.1.31
   H2O + 1-(5-Phosphoribosyl)-ATP => H+ + Diphosphate + 1-(5-Phosphoribosyl)-AMP  (cytosol)
   Genes: WP_021068390.1 or WP_021071378.1

4. Phosphoribosyl-AMP cyclohydrolase (PRAMPC), EC 3.5.4.19
   H2O + 1-(5-Phosphoribosyl)-AMP => 1-(5-Phosphoribosyl)-5-[(5-phosphoribosylamino)methylideneamino]imidazole-4-carboxamide  (cytosol)
   Genes: WP_021068390.1 or WP_021071378.1

5. 1-(5-phosphoribosyl)-5-[(5-phosphoribosylamino)methylideneamino)imidazole-4-carboxamide isomerase (PRMICI), EC 5.3.1.16
   1-(5-Phosphoribosyl)-5-[(5-phosphoribosylamino)methylideneamino]imidazole-4-carboxamide <=> 5-[(5-phospho-1-deoxyribulos-1-ylamino)methylideneamino]-1-(5-phosphoribosyl)imidazole-4-carboxamide  (cytosol)
   Genes: WP_021071376.1

6. Imidazole-glycerol-3-phosphate synthase (IG3PS), EC 4.1.3.-
   L-Glutamine + 5-[(5-phospho-1-deoxyribulos-1-ylamino)methylideneamino]-1-(5-phosphoribosyl)imidazole-4-carboxamide => 5-Amino-1-(5-Phospho-D-ribosyl)imidazole-4-carboxamide + D-erythro-1-(Imidazol-4-yl)glycerol 3-phosphate + L-Glutamate + H+  (cytosol)
   Genes: WP_021071377.1 or WP_021071819.1 or (WP_021071375.1 and WP_021071819.1) or (WP_021071377.1 and WP_021071818.1)

7. Imidazoleglycerol-phosphate dehydratase (IGPDH), EC 4.2.1.19
   D-erythro-1-(Imidazol-4-yl)glycerol 3-phosphate => H2O + 3-(Imidazol-4-yl)-2-oxopropyl phosphate  (cytosol)
   Genes: WP_021071374.1

8. Histidinol-phosphate transaminase (HSTPT), EC 2.6.1.9
   L-Glutamate + 3-(Imidazol-4-yl)-2-oxopropyl phosphate => 2-Oxoglutarate + L-Histidinol phosphate  (cytosol)
   Genes: WP_021071373.1

9. Histidinol-phosphatase (HISTP), EC 3.1.3.15
   H2O + L-Histidinol phosphate => L-Histidinol + Phosphate  (cytosol)
   Genes: WP_021071374.1

10. Histidinol dehydrogenase (HISTD), EC 1.1.1.23
   H2O + L-Histidinol + 2 NAD+ => 3 H+ + L-Histidine + 2 NADH  (cytosol)
   Genes: WP_021068390.1

11. Histidase r (HISDr), EC 4.3.1.3
   L-Histidine => Ammonium + Urocanate  (cytosol)
   Genes: WP_021071391.1

12. Urocanase (URCN), EC 4.2.1.49
   H2O + Urocanate => 4-Imidazolone-5-propanoate  (cytosol)
   Genes: WP_021071389.1

13. Imidazolonepropionase (IZPN), EC 3.5.2.7
   H2O + 4-Imidazolone-5-propanoate => H+ + N-Formimidoyl-L-glutamate  (cytosol)
   Genes: WP_021071390.1

14. Formimidoylglutamase (FGLU), EC 3.5.3.8
   H+ + H2O + N-Formimidoyl-L-glutamate => L-Glutamate + Formamide  (cytosol)
   Genes: WP_021068631.1 or WP_021071388.1

Genes: WP_021068389.1, WP_021068631.1, WP_021071388.1, WP_021071391.1, WP_021068390.1, WP_021071374.1, WP_021071373.1, WP_021071377.1, WP_021071819.1, WP_021071375.1, WP_021071818.1, WP_021071390.1, WP_021071378.1, WP_021071376.1, WP_021071322.1, WP_021071653.1, WP_021071389.1